Raine Syndrome
Mus musculus, Rat Genome Database disease ontology annotations

Identifier: DOID:9000666
Synonyms: CSOCC; lethal osteosclerotic bone dysplasia; RNS; sclerosing osteomalacia with cerebral calcification
Parent terms: is a osteomalacia; is a microcephaly; is a calcinosis; is a osteosclerosis; is a cleft palate; is a Multiple Abnormalities; is a orbital disease
Evidence codes: ISO sequence orthology

Genes annotated directly (1):
- Fam20c (FAM20C, golgi associated secretory pathway kinase): ISO from CTD; ISO from OMIM; ISO from ClinVar PMID:17576681; 1 more
